Fatty acid biosynthesis - Leishmania sp. Namibia
KEGG pathway lein00061
Organism: Leishmania sp. Namibia (Eukaryotes > Protists > Euglenozoa > Kinetoplasts)
Genes are placed on KEGG's reference pathway by orthology. The organism may not use every step.
Class: Metabolism > Lipid metabolism

Reactions
  Acetyl-[acyl-carrier protein] + Malonyl-[acyl-carrier protein] => Acetoacetyl-[acp]. Acetyl-[acyl-carrier protein] + Malonyl-[acyl-carrier protein] <=> Acetoacetyl-[acp] + CO2 + Acyl-carrier protein (R04355, EC 2.3.1.179). Catalysed by 3-oxoacyl-[acyl-carrier-protein] synthase II: JIQ42_02080 (94185808).
  Acetoacetyl-[acp] <=> (3R)-3-Hydroxybutanoyl-[acyl-carrier protein]. (3R)-3-Hydroxybutanoyl-[acyl-carrier protein] + NADP+ <=> Acetoacetyl-[acp] + NADPH + H+ (R04533, EC 1.1.1.100). Catalysed by 3-oxoacyl-[acyl-carrier protein] reductase: JIQ42_04216 (94187879).
  Butyryl-[acp] + Malonyl-[acyl-carrier protein] => 3-Oxohexanoyl-[acp]. Butyryl-[acp] + Malonyl-[acyl-carrier protein] <=> 3-Oxohexanoyl-[acp] + CO2 + Acyl-carrier protein (R04952, EC 2.3.1.179). Catalysed by 3-oxoacyl-[acyl-carrier-protein] synthase II: JIQ42_02080.
  3-Oxohexanoyl-[acp] <=> (3R)-3-Hydroxyhexanoyl-[acyl-carrier protein]. (3R)-3-Hydroxyhexanoyl-[acyl-carrier protein] + NADP+ <=> 3-Oxohexanoyl-[acp] + NADPH + H+ (R04953, EC 1.1.1.100). Catalysed by 3-oxoacyl-[acyl-carrier protein] reductase: JIQ42_04216.
  Hexanoyl-[acp] + Malonyl-[acyl-carrier protein] => 3-Oxooctanoyl-[acp]. Hexanoyl-[acp] + Malonyl-[acyl-carrier protein] <=> 3-Oxooctanoyl-[acp] + CO2 + Acyl-carrier protein (R04957, EC 2.3.1.179). Catalysed by 3-oxoacyl-[acyl-carrier-protein] synthase II: JIQ42_02080.
  3-Oxooctanoyl-[acp] <=> (3R)-3-Hydroxyoctanoyl-[acyl-carrier protein]. (3R)-3-Hydroxyoctanoyl-[acyl-carrier protein] + NADP+ <=> 3-Oxooctanoyl-[acp] + NADPH + H+ (R04536, EC 1.1.1.100). Catalysed by 3-oxoacyl-[acyl-carrier protein] reductase: JIQ42_04216.
  Octanoyl-[acp] + Malonyl-[acyl-carrier protein] => 3-Oxodecanoyl-[acp]. Octanoyl-[acp] + Malonyl-[acyl-carrier protein] <=> 3-Oxodecanoyl-[acp] + CO2 + Acyl-carrier protein (R04960, EC 2.3.1.179). Catalysed by 3-oxoacyl-[acyl-carrier-protein] synthase II: JIQ42_02080.
  3-Oxodecanoyl-[acp] <=> (3R)-3-Hydroxydecanoyl-[acyl-carrier protein]. (3R)-3-Hydroxydecanoyl-[acyl-carrier protein] + NADP+ <=> 3-Oxodecanoyl-[acp] + NADPH (R04534, EC 1.1.1.100). Catalysed by 3-oxoacyl-[acyl-carrier protein] reductase: JIQ42_04216.
  Decanoyl-[acp] + Malonyl-[acyl-carrier protein] => 3-Oxododecanoyl-[acp]. Decanoyl-[acp] + Malonyl-[acyl-carrier protein] <=> 3-Oxododecanoyl-[acp] + CO2 + Acyl-carrier protein (R04963, EC 2.3.1.179). Catalysed by 3-oxoacyl-[acyl-carrier-protein] synthase II: JIQ42_02080.
  3-Oxododecanoyl-[acp] <=> (3R)-3-Hydroxydodecanoyl-[acyl-carrier protein]. (3R)-3-Hydroxydodecanoyl-[acyl-carrier protein] + NADP+ <=> 3-Oxododecanoyl-[acp] + NADPH + H+ (R04964, EC 1.1.1.100). Catalysed by 3-oxoacyl-[acyl-carrier protein] reductase: JIQ42_04216.
  Dodecanoyl-[acyl-carrier protein] + Malonyl-[acyl-carrier protein] => 3-Oxotetradecanoyl-[acp]. Dodecanoyl-[acyl-carrier protein] + Malonyl-[acyl-carrier protein] <=> 3-Oxotetradecanoyl-[acp] + CO2 + Acyl-carrier protein (R04726, EC 2.3.1.179). Catalysed by 3-oxoacyl-[acyl-carrier-protein] synthase II: JIQ42_02080.
  3-Oxotetradecanoyl-[acp] <=> (3R)-3-Hydroxytetradecanoyl-[acyl-carrier protein]. (3R)-3-Hydroxytetradecanoyl-[acyl-carrier protein] + NADP+ <=> 3-Oxotetradecanoyl-[acp] + NADPH + H+ (R04566, EC 1.1.1.100). Catalysed by 3-oxoacyl-[acyl-carrier protein] reductase: JIQ42_04216.
  Tetradecanoyl-[acp] + Malonyl-[acyl-carrier protein] => 3-Oxohexadecanoyl-[acp]. Tetradecanoyl-[acp] + Malonyl-[acyl-carrier protein] <=> 3-Oxohexadecanoyl-[acp] + CO2 + Acyl-carrier protein (R04968, EC 2.3.1.179). Catalysed by 3-oxoacyl-[acyl-carrier-protein] synthase II: JIQ42_02080.
  3-Oxohexadecanoyl-[acp] <=> (3R)-3-Hydroxypalmitoyl-[acyl-carrier protein]. (3R)-3-Hydroxypalmitoyl-[acyl-carrier protein] + NADP+ <=> 3-Oxohexadecanoyl-[acp] + NADPH + H+ (R04543, EC 1.1.1.100). Catalysed by 3-oxoacyl-[acyl-carrier protein] reductase: JIQ42_04216.
  Acetyl-CoA <=> Malonyl-CoA. ATP + Acetyl-CoA + HCO3- <=> ADP + Orthophosphate + Malonyl-CoA (R00742, EC 6.4.1.2). Catalysed by acetyl-CoA carboxylase / biotin carboxylase 1: JIQ42_02924 (94186617).
  Hexadecanoic acid => Palmitoyl-CoA. ATP + Hexadecanoic acid + CoA <=> AMP + Palmitoyl-CoA + Diphosphate (R01280, EC 6.2.1.3). Catalysed by long-chain-fatty-acid---CoA ligase: JIQ42_07443 (94191028), JIQ42_08222 (94191783), JIQ42_08455 (94192009), JIQ42_08457 (94192011), JIQ42_08458 (94192012), JIQ42_08459 (94192013).
  Acyl-[acyl-carrier protein] + Malonyl-[acyl-carrier protein] => 3-Oxoacyl-[acyl-carrier protein]. Acyl-[acyl-carrier protein] + Malonyl-[acyl-carrier protein] <=> 3-Oxoacyl-[acyl-carrier protein] + CO2 + Acyl-carrier protein (R02768, EC 2.3.1.179). Catalysed by 3-oxoacyl-[acyl-carrier-protein] synthase II: JIQ42_02080.
  3-Oxoacyl-[acyl-carrier protein] <=> (3R)-3-Hydroxyacyl-[acyl-carrier protein]. (3R)-3-Hydroxyacyl-[acyl-carrier protein] + NADP+ <=> 3-Oxoacyl-[acyl-carrier protein] + NADPH + H+ (R02767, EC 1.1.1.100). Catalysed by 3-oxoacyl-[acyl-carrier protein] reductase: JIQ42_04216.
  Hexadecanoyl-[acp] + Malonyl-[acyl-carrier protein] => 3-Oxostearoyl-[acp]. Hexadecanoyl-[acp] + Malonyl-[acyl-carrier protein] <=> 3-Oxostearoyl-[acp] + Acyl-carrier protein + CO2 (R07762, EC 2.3.1.179). Catalysed by 3-oxoacyl-[acyl-carrier-protein] synthase II: JIQ42_02080.
  3-Oxostearoyl-[acp] <=> (3R)-3-Hydroxyoctadecanoyl-[acyl-carrier protein]. 3-Oxostearoyl-[acp] + NADPH + H+ <=> (3R)-3-Hydroxyoctadecanoyl-[acyl-carrier protein] + NADP+ (R07763, EC 1.1.1.100). Catalysed by 3-oxoacyl-[acyl-carrier protein] reductase: JIQ42_04216.
  Long-chain fatty acid => Long-chain acyl-CoA. ATP + Long-chain fatty acid + CoA <=> AMP + Diphosphate + Long-chain acyl-CoA (R00390, EC 6.2.1.3). Catalysed by long-chain-fatty-acid---CoA ligase: JIQ42_07443, JIQ42_08222, JIQ42_08455, JIQ42_08457, JIQ42_08458, JIQ42_08459.

Modules complete in this genome
  beta-Oxidation, acyl-CoA synthesis (M00086)
